Pathway: Glycerolipid metabolism - Staphylococcus ureilyticus
KEGG pathway sury00561
Organism: Staphylococcus ureilyticus (Prokaryotes > Bacteria > Bacilli > Staphylococcus)
Derived from the reference map by orthology, which does not show that the pathway is active here.
Class: Metabolism > Lipid metabolism

Reactions:
  1-Acyl-sn-glycerol 3-phosphate => Phosphatidate. Phosphatidate + CoA <=> 1-Acyl-sn-glycerol 3-phosphate + Acyl-CoA (R02241, EC 2.3.1.51). Catalysed by 1-acyl-sn-glycerol-3-phosphate acyltransferase: MUA21_07355.
  Glycerol => sn-Glycerol 3-phosphate. ATP + Glycerol <=> ADP + sn-Glycerol 3-phosphate (R00847, EC 2.7.1.30). Catalysed by glycerol kinase: glpK (MUA21_04945).
  Acyl phosphate + sn-Glycerol 3-phosphate => 1-Acyl-sn-glycerol 3-phosphate. Acyl phosphate + sn-Glycerol 3-phosphate <=> 1-Acyl-sn-glycerol 3-phosphate + Orthophosphate (R12241, EC 2.3.1.275). Catalysed by acyl phosphate:glycerol-3-phosphate acyltransferase: plsY (MUA21_05510).
  1,2-Diacyl-sn-glycerol => Phosphatidate. ATP + 1,2-Diacyl-sn-glycerol <=> ADP + Phosphatidate (R02240, EC 2.7.1.107). Catalysed by diacylglycerol kinase (ATP): MUA21_08225.
  1,2-Diacyl-sn-glycerol => 3-D-Glucosyl-1,2-diacylglycerol. UDP-glucose + 1,2-Diacyl-sn-glycerol <=> UDP + 3-D-Glucosyl-1,2-diacylglycerol (R02689, EC 2.4.1.315). Catalysed by processive 1,2-diacylglycerol beta-glucosyltransferase: MUA21_03620.
  3-D-Glucosyl-1,2-diacylglycerol => Diglucosyldiacylglycerol. 3-D-Glucosyl-1,2-diacylglycerol + UDP-glucose <=> Diglucosyldiacylglycerol + UDP (R04377, EC 2.4.1.315). Catalysed by processive 1,2-diacylglycerol beta-glucosyltransferase: MUA21_03620.
  Diglucosyldiacylglycerol => Glycerophosphoglycoglycerolipid. Phosphatidylglycerol + Diglucosyldiacylglycerol <=> 1,2-Diacyl-sn-glycerol + Glycerophosphoglycoglycerolipid (R05081, EC 2.7.8.20). Catalysed by lipoteichoic acid synthase: ltaS (MUA21_02260).
  alpha-Kojibiosyldiacylglycerol => Glycerophosphoglycoglycerolipid. Phosphatidylglycerol + alpha-Kojibiosyldiacylglycerol <=> 1,2-Diacyl-sn-glycerol + Glycerophosphoglycoglycerolipid (R10849, EC 2.7.8.20). Catalysed by lipoteichoic acid synthase: ltaS.
  Glycerone => Glycerone phosphate. Phosphoenolpyruvate + Glycerone <=> Pyruvate + Glycerone phosphate (R01012, EC 2.7.1.121). Catalysed by phosphoenolpyruvate---glycerone phosphotransferase subunit DhaK: dhaK (MUA21_01910); phosphoenolpyruvate---glycerone phosphotransferase subunit DhaL: dhaL (MUA21_01915), dhaL (MUA21_10105).
  D-Glyceraldehyde <=> D-Glycerate. D-Glyceraldehyde + NAD+ + H2O <=> D-Glycerate + NADH + H+ (R01752, EC 1.2.1.3). Catalysed by aldehyde dehydrogenase (NAD+): MUA21_08865, MUA21_11800.
  D-Glycerate => 2-Phospho-D-glycerate. D-Glycerate + ATP <=> 2-Phospho-D-glycerate + ADP (R08572, EC 2.7.1.165). Catalysed by glycerate 2-kinase: MUA21_02390, MUA21_11730.
  Acyl-[acyl-carrier protein] => Acyl phosphate. Acyl-[acyl-carrier protein] + Orthophosphate <=> Acyl phosphate + Acyl-carrier protein (R12240, EC 2.3.1.274). Catalysed by phosphate acyltransferase: plsX (MUA21_04555).
